# Loeys-Dietz syndrome 6

Organism: Mus musculus
Source: Rat Genome Database disease ontology annotations
Evidence codes: ISO sequence orthology

A Loeys-Dietz syndrome characterized by aortic/arterial aneurysm and dissection in association with connective tissue findings that has material basis in heterozygous mutation in the SMAD2 gene (601366) on chromosome 18q21.

Genes annotated directly (1):
- Smad2 (SMAD family member 2): ISO from OMIM; ISO from ClinVar PMID:15210694

Identifier: DOID:0060964
Synonyms: LDS6
Parent terms: is a Loeys-Dietz syndrome
